Organism: Eremothecium sinecaudum. Proteins placed by automatic annotation (unreviewed entries).

Other members. Genes: AW171_hschr2277 (A0A109UWB2)

Pathway: protein neddylation (protein modification) in Eremothecium sinecaudum.
